Organism: Alkalicoccobacillus gibsonii FJAT-10019, genome GCA_001719185.1 (Bacilli); 3 of 3 orthologous groups of one pathway present.

- ThrB, Homoserine kinase (COG0083; EC 2.7.1.39): BGM20_10220 (AOL30971.1, 309 aa)
- SrkA, Homoserine kinase (COG2334; EC 2.7.1.39): BGM20_18485 (AOL32453.1, 333 aa)
- ThrC, Threonine synthase (COG0498; EC 4.2.3.1): BGM20_10225 (AOL33009.1, 352 aa)

Pathway or system: Threonine biosynthesis.
